# Protein modification > phosphorylation > TKL protein kinase superfamily > protein kinase (LRR-III)

Organism: Oryza brachyantha
Source: MapMan bin assignment (PLAZA 5.0)

Genes assigned to this bin (14):
LOC102700622, LOC102703451, LOC102705479, LOC102705543, LOC102710676, LOC102711727, LOC102712268, LOC102715188, LOC102715219, LOC102717868, LOC102721717, OB01G17950, OB03G38800, OB06G29930

Identifier: 18.4.1.3
Parent bin: Protein modification > phosphorylation > TKL protein kinase superfamily
